Protein biosynthesis > translation initiation > Pre-Initiation Complex (PIC) module > eIF2 Met-tRNA binding factor activity > eIF2-GDP recycling complex (eIF2B) > component eIF2B-gamma
Brachypodium distachyon, MapMan bin assignment (PLAZA 5.0)

Identifier: 17.4.1.2.3.3
Parent bin: Protein biosynthesis > translation initiation > Pre-Initiation Complex (PIC) module > eIF2 Met-tRNA binding factor activity > eIF2-GDP recycling complex (eIF2B)

Genes assigned to this bin (1):
- LOC100841253 (translation initiation factor eIF-2B subunit gamma)
